L-arginine biosynthesis I (via L-ornithine)

Organism: Zea mays B73
Source: MaizeGDB_E2P2_B73 E2P2 pathway table (computationally predicted pathway/genome database)

Steps:
1. 2 ATP + L-glutamine + hydrogen carbonate + H2O => L-glutamate + carbamoyl phosphate + 2 ADP + phosphate + 2 H+ (EC 6.3.5.5; CARBPSYN-RXN)
   enzyme: carbamoyl-phosphate synthase (glutamine-hydrolyzing), encoded by Zm00001eb160030, Zm00001eb188530, Zm00001eb252240, Zm00001eb356970, Zm00001eb440860
[L-ornithine biosynthesis I]
2. acetyl-CoA + L-glutamate => N-acetyl-L-glutamate + coenzyme A + H+ (EC 2.3.1.1; N-ACETYLTRANSFER-RXN)
   enzyme: amino-acid N-acetyltransferase, encoded by Zm00001eb012670, Zm00001eb090110, Zm00001eb161090, Zm00001eb325850, Zm00001eb353950, Zm00001eb397740, Zm00001eb404710, Zm00001eb442250, Zm00001eb442560
3. N-acetyl-L-glutamate + ATP => N-acetylglutamyl-phosphate + ADP (EC 2.7.2.8; ACETYLGLUTKIN-RXN)
   enzyme: acetylglutamate kinase, encoded by Zm00001eb074610, Zm00001eb186530
4. H+ + N-acetylglutamyl-phosphate + NADPH => N-acetyl-L-glutamate 5-semialdehyde + NADP+ + phosphate (EC 1.2.1.38; N-ACETYLGLUTPREDUCT-RXN)
   enzyme: N-acetyl-gamma-glutamyl-phosphate reductase, encoded by Zm00001eb051410
5. L-glutamate + N-acetyl-L-glutamate 5-semialdehyde <=> N-acetyl-L-ornithine + 2-oxoglutarate (EC 2.6.1.11; ACETYLORNTRANSAM-RXN)
   enzyme: acetylornithine transaminase, encoded by Zm00001eb264960
6. N-acetyl-L-ornithine + H2O => L-ornithine + acetate (EC 3.5.1.16; ACETYLORNDEACET-RXN)
   enzyme: acetylornithine deacetylase, encoded by Zm00001eb251190
7. L-ornithine + carbamoyl phosphate <=> H+ + L-citrulline + phosphate (EC 2.1.3.3; ORNCARBAMTRANSFER-RXN)
   enzyme: ornithine carbamoyltransferase, encoded by Zm00001eb001310, Zm00001eb001330, Zm00001eb126200, Zm00001eb188330, Zm00001eb216710, Zm00001eb252020, Zm00001eb255250, Zm00001eb257230, Zm00001eb403320, Zm00001eb419090
   follows step 1
8. L-aspartate + L-citrulline + ATP => H+ + L-arginino-succinate + diphosphate + AMP (EC 6.3.4.5; ARGSUCCINSYN-RXN)
   enzyme: argininosuccinate synthase, encoded by Zm00001eb411740
9. L-arginino-succinate => L-arginine + fumarate (EC 4.3.2.1; ARGSUCCINLYA-RXN)
   enzyme: argininosuccinate lyase, encoded by Zm00001eb396370

Genes (31): Zm00001eb160030, Zm00001eb188530, Zm00001eb252240, Zm00001eb356970, Zm00001eb440860, Zm00001eb012670, Zm00001eb090110, Zm00001eb161090, Zm00001eb325850, Zm00001eb353950, Zm00001eb397740, Zm00001eb404710, Zm00001eb442250, Zm00001eb442560, Zm00001eb074610, Zm00001eb186530, Zm00001eb051410, Zm00001eb264960, Zm00001eb251190, Zm00001eb001310, Zm00001eb001330, Zm00001eb126200, Zm00001eb188330, Zm00001eb216710, Zm00001eb252020, Zm00001eb255250, Zm00001eb257230, Zm00001eb403320, Zm00001eb419090, Zm00001eb411740, Zm00001eb396370

Identifier: ARGSYN-PWY
Pathway class: L-arginine Biosynthesis
Sub-pathways: L-ornithine biosynthesis I
Linked pathways: L-glutamate -> L-glutamate Biosynthesis; L-aspartate -> L-aspartate biosynthesis
Evidence in the reference record: computational

Summary (from the reference record of this pathway):
In bacteria, fungi and plants, arginine is synthesized from ornithine. Ornithine can be formed either from the liner pathway (depicted here), or from the cyclic pathway (arginine biosynthesis II (acetyl cycle)). In the linear pathway, acetylornithine deacetylase (NAOD) is required for releasing ornithine from acetylornithine. NAOD activity has not been reported in plants. In the cyclic pathway, acetylornithine:N-acetylglutamate actyltransferase is required for releasing ornithine from acetylornithine. Arabidopsis homologs have been identified for catalyzing each of the steps in arginine biosynthesis. Yet, none has been demonstrated with enzyme activity experimentally.
